Organism: Spirodela polyrhiza
Source: MapMan bin assignment (PLAZA 5.0)

Genes assigned to this bin (1):
- Spipo15G0020100

MapMan bin: Coenzyme metabolism > chlorophyll metabolism > chlorophyll catabolism > PAO-phyllobilin pathway > red chlorophyll catabolite reductase (RCCR)
Identifier: 7.13.2.5.4
Parent bin: Coenzyme metabolism > chlorophyll metabolism > chlorophyll catabolism > PAO-phyllobilin pathway
